# Protein export - Mixta hanseatica
KEGG pathway mhan03060
Organism: Mixta hanseatica (Prokaryotes > Bacteria > Enterobacteria > Mixta)
Projected from a reference pathway through KEGG orthologs, so not all of it need apply to this organism.
Only part of this genome's gene assignments is listed here.
Class: Genetic Information Processing > Folding, sorting and degradation

The protein export is the active transport of proteins from the cytoplasm to the exterior of the cell, or to the periplasmic compartment in Gram-negative bacteria. The sec dependent pathway is the general protein export system that transports newly synthesized proteins into or across the cell membrane. The translocation channel is formed from a conserved trimeric membrane protein complex, called the Sec61/SecY complex. The twin-arginine translocation (Tat) pathway is another protein transport system that transports folded proteins in bacteria, archaea, and chloroplasts. Many Tat systems comprise three functionally different membrane proteins, TatA, TatB, and TatC, but TatA and TatE seem to have overlapping functions, with TatA having by far the more important role.

## Genes
* ffs (K6958_06015): signal recognition particle 4.5S RNA [K01983]
* secA (K6958_03995): preprotein translocase subunit SecA [K03070; EC 7.4.2.8]
* secB (K6958_19635): protein-export chaperone SecB [K03071]
* secD (K6958_05795): preprotein translocase subunit SecD [K03072]
* secE (K6958_18830): preprotein translocase subunit SecE [K03073]
* secF (K6958_05800): preprotein translocase subunit SecF [K03074]
* secG (K6958_02640): preprotein translocase subunit SecG [K03075]
* secY (K6958_02080): preprotein translocase subunit SecY [K03076]
* lepB (K6958_15315): signal peptidase I [K03100; EC 3.4.21.89]
* lspA (K6958_03730): signal peptidase II [K03101; EC 3.4.23.36]
* ffh (K6958_16160): signal recognition particle protein [K03106; EC 3.6.5.4]
* ftsY (K6958_01290): signal recognition particle-docking protein FtsY [K03110]
* tatA (K6958_18965): sec-independent protein translocase protein TatA [K03116]
* tatB (K6958_18960): sec-independent protein translocase protein TatB [K03117]
* tatC (K6958_18955): sec-independent protein translocase protein TatC [K03118]
* yajC (K6958_05790): preprotein translocase subunit YajC [K03210]
* yidC (K6958_20310): membrane protein insertase YidC [K03217]
* tatE (K6958_06545): sec-independent protein translocase protein TatE [K03425]
* secM (K6958_03990): secretion monitor [K13301]
